Pseudomonas siliginis OTU6MEDAA1

Carbohydrate-active enzymes of this genome, by CAZy family (locus or protein name [GenBank protein]).
Taxonomy ID: 2842346
Lineage: cellular organisms; Bacteria; Pseudomonadati; Pseudomonadota; Gammaproteobacteria; Pseudomonadales; Pseudomonadaceae; Pseudomonas
Glycoside Hydrolases (GH) in 33 proteins; GlycosylTransferases (GT) in 52 proteins; Polysaccharide Lyases (PL) in 3 proteins; Carbohydrate Esterases (CE) in 4 proteins; Auxiliary Activitys (AA) in 1 proteins; Carbohydrate-Binding Modules (CBM) in 8 proteins

GH3
  NF678_06180 (BglX) [UST91510.1]
  NF678_17380 (NagZ) [UST88598.1]
GH13
  NF678_12380 [UST92673.1]
  NF678_12320 [UST92661.1]
  NF678_12325 (TreS) [UST92662.1]
  NF678_20770 (TreC) [UST89234.1]
GH15
  NF678_08920 [UST92027.1]
GH16
  NF678_11930 [UST92587.1]
GH17
  NF678_07625 [UST91788.1]
GH17+GT2
  NF678_05225 [UST91329.1]
GH19
  NF678_05560 [UST91391.1]
  NF678_25775 [UST90173.1]
GH23
  NF678_18080 [UST88729.1]
  NF678_09760 [UST92179.1]
  NF678_04805 (MltF) [UST91250.1]
  NF678_17445 [UST88610.1]
GH23+CBM50+CBM50
  NF678_10320 [UST92286.1]
GH50
  NF678_05850 [UST91446.1]
GH73
  NF678_07145 (FlgJ) [UST91694.1]
GH77
  NF678_12385 (MalQ) [UST92674.1]
GH102
  NF678_24330 [UST89898.1]
GH103
  NF678_22785 (MltB) [UST89610.1]
  NF678_22750 [UST89604.1]
GH186
  NF678_01735 [UST90671.1]
  NF678_04990 [UST91285.1]
GHnc
  NF678_17255 [UST88573.1]
  NF678_13770 [UST92891.1]
  NF678_18705 (MltG) [UST88848.1]
  NF678_22780 [UST89609.1]
GT2
  NF678_06530 [UST91575.1]
  NF678_09960 [UST92218.1]
  NF678_11945 [UST92590.1]
  NF678_04595 (Alg8) [UST91208.1]
  NF678_07200 [UST91704.1]
  NF678_18195 [UST88752.1]
  NF678_18235 [UST88759.1]
  NF678_02020 [UST90727.1]
  NF678_12350 [UST92667.1]
  NF678_01740 (MdoH) [UST90672.1]
  NF678_00780 (PgaC) [UST90496.1]
  NF678_09955 [UST92217.1]
GT2+GT2+GTnc
  NF678_07160 [UST91697.1]
GT4
  NF678_26345 [UST90282.1]
  NF678_02235 [UST90768.1]
  NF678_06350 [UST91542.1]
  NF678_11960 [UST92593.1]
  NF678_26310 [UST90275.1]
  NF678_26305 [UST90274.1]
  NF678_26350 [UST90283.1]
  NF678_11955 [UST92592.1]
  NF678_02195 [UST90761.1]
  NF678_17240 [UST88570.1]
  NF678_20050 [UST92931.1]
  NF678_02260 [UST90772.1]
  NF678_04270 [UST91144.1]
  NF678_26340 [UST90281.1]
  NF678_09970 [UST92220.1]
GT5
  NF678_12395 (GlgA) [UST92676.1]
GT9
  NF678_02190 (RfaC) [UST90760.1]
  NF678_02185 (WaaF) [UST90759.1]
GT19
  NF678_05340 (LpxB) [UST92838.1]
GT26
  NF678_11965 [UST92594.1]
GT28
  NF678_21250 (MurG) [UST89326.1]
GT30
  NF678_02310 (WaaA) [UST90781.1]
GT35
  NF678_01625 [UST90650.1]
GT44
  NF678_02920 (fragment) [UST90895.1]
GT51
  NF678_21885 (MrcB) [UST89440.1]
  NF678_01875 [UST90698.1]
  NF678_24615 (MtgA) [UST89954.1]
GT73
  NF678_01350 [UST90601.1]
GT104
  NF678_17980 (EarP) [UST88709.1]
GT119
  NF678_22790 (RodA) [UST92947.1]
  NF678_21255 (FtsW) [UST92937.1]
GT121
  NF678_02270 [UST92817.1]
  NF678_09965 [UST92219.1]
GT130
  NF678_18230 [UST92914.1]
GTnc
  NF678_07220 (PseG) [UST91708.1]
  NF678_02250 [UST90770.1]
  NF678_13720 [UST87897.1]
PL5
  NF678_04565 [UST91202.1]
PL7
  NF678_24260 [UST89884.1]
  NF678_11920 [UST92585.1]
CE4
  NF678_08160 (PuuE) [UST91885.1]
CE4+GH153
  NF678_00775 (PgaB) [UST90495.1]
CE9
  NF678_04845 (NagA) [UST91257.1]
CE11
  NF678_21220 (LpxC) [UST89320.1]
AA10
  NF678_15795 [UST88292.1]
CBM48+GH13
  NF678_12370 (GlgX) [UST92671.1]
  NF678_12330 (GlgB) [UST92663.1]
  NF678_12390 (TreZ) [UST92675.1]
CBM50
  NF678_00090 [UST90365.1]
  NF678_01240 (LysM) [UST90581.1]
  NF678_02480 [UST92819.1]
  NF678_05425 [UST91365.1]